Pathway: Alanine, aspartate and glutamate metabolism - Thiothrix winogradskyi
KEGG pathway twn00250
Organism: Thiothrix winogradskyi (Prokaryotes > Bacteria > other Gammaproteobacteria > Thiothrix)
Projected from a reference pathway through KEGG orthologs, so not all of it need apply to this organism.
Class: Metabolism > Amino acid metabolism

GABA (gamma-Aminobutyrate) shunt (module M00027, partly present):
1) L-Glutamate => 4-Aminobutanoate. Reaction R00261. No gene is listed for this step.
2) 4-Aminobutanoate <=> Succinate semialdehyde. 4-Aminobutanoate + 2-Oxoglutarate <=> Succinate semialdehyde + L-Glutamate (R01648, EC 2.6.1.19). Catalysed by 4-aminobutyrate aminotransferase / (S)-3-amino-2-methylpropionate transaminase / 5-aminovalerate transaminase: gabT (L2Y54_18305).
3) Succinate semialdehyde => Succinate. Succinate semialdehyde + NAD+ + H2O <=> Succinate + NADH + H+ (R00713, EC 1.2.1.16). Catalysed by succinate-semialdehyde dehydrogenase / glutarate-semialdehyde dehydrogenase: L2Y54_10485. Alternatively: Succinate semialdehyde + NADP+ + H2O <=> Succinate + NADPH + H+ (R00714, EC 1.2.1.16, 1.2.1.79). Catalysed by succinate-semialdehyde dehydrogenase / glutarate-semialdehyde dehydrogenase: L2Y54_10485.

Further reactions:
L-Glutamate <=> Ammonia + 2-Oxoglutarate. L-Glutamate + NADP+ + H2O <=> 2-Oxoglutarate + Ammonia + NADPH + H+ (R00248, EC 1.4.1.13, 1.4.1.4). Catalysed by glutamate dehydrogenase (NADP+): gdhA (L2Y54_00220); glutamate synthase (NADPH) large chain: gltB (L2Y54_17900); glutamate synthase (NADPH) small chain: L2Y54_17905.
L-Glutamine + 2-Oxoglutarate => L-Glutamate. 2 L-Glutamate + NADP+ <=> L-Glutamine + 2-Oxoglutarate + NADPH + H+ (R00114, EC 1.4.1.13). Catalysed by glutamate synthase (NADPH) large chain: gltB; glutamate synthase (NADPH) small chain: L2Y54_17905.
L-Glutamate => L-Glutamine. ATP + L-Glutamate + Ammonia <=> ADP + Orthophosphate + L-Glutamine (R00253, EC 6.3.1.2). Catalysed by glutamine synthetase: glnA (L2Y54_08720), L2Y54_08725, L2Y54_18315.
L-Glutamine => Ammonia + L-Glutamate. L-Glutamine + H2O <=> L-Glutamate + Ammonia (R00256, EC 6.3.5.5). Catalysed by carbamoyl-phosphate synthase large subunit: carB (L2Y54_18815); carbamoyl-phosphate synthase small subunit: carA (L2Y54_18820).
L-Glutamine => Carbamoyl phosphate. 2 ATP + L-Glutamine + HCO3- + H2O <=> 2 ADP + Orthophosphate + L-Glutamate + Carbamoyl phosphate (R00575, EC 6.3.5.5). Catalysed by carbamoyl-phosphate synthase large subunit: carB; carbamoyl-phosphate synthase small subunit: carA.
L-Glutamine => D-Glucosamine 6-phosphate. L-Glutamine + D-Fructose 6-phosphate <=> L-Glutamate + D-Glucosamine 6-phosphate (R00768, EC 2.6.1.16). Catalysed by glutamine---fructose-6-phosphate transaminase (isomerizing): glmS (L2Y54_04830).
L-Glutamine => 5-Phosphoribosylamine. 5-Phosphoribosylamine + Diphosphate + L-Glutamate <=> L-Glutamine + 5-Phospho-alpha-D-ribose 1-diphosphate + H2O (R01072, EC 2.4.2.14). Catalysed by amidophosphoribosyltransferase: purF (L2Y54_10810).
L-Alanine => Pyruvate. L-Alanine + Glyoxylate <=> Pyruvate + Glycine (R00369, EC 2.6.1.44). Catalysed by alanine-glyoxylate transaminase / serine-glyoxylate transaminase / serine-pyruvate transaminase: L2Y54_02390, L2Y54_12685.
L-Aspartate <=> Oxaloacetate. L-Aspartate + 2-Oxoglutarate <=> Oxaloacetate + L-Glutamate (R00355, EC 2.6.1.1). Catalysed by aspartate aminotransferase: L2Y54_15600.
L-Aspartate => Oxaloacetate. L-Aspartate + H2O + Oxygen <=> Oxaloacetate + Ammonia + Hydrogen peroxide (R00357, EC 1.4.3.16). Catalysed by L-aspartate oxidase: nadB (L2Y54_18690).
L-Aspartate => N6-(1,2-Dicarboxyethyl)-AMP. GTP + IMP + L-Aspartate <=> GDP + Orthophosphate + N6-(1,2-Dicarboxyethyl)-AMP (R01135, EC 6.3.4.4). Catalysed by adenylosuccinate synthase: L2Y54_15745.
N6-(1,2-Dicarboxyethyl)-AMP => Fumarate. N6-(1,2-Dicarboxyethyl)-AMP <=> Fumarate + AMP (R01083, EC 4.3.2.2). Catalysed by adenylosuccinate lyase: purB (L2Y54_18695).
L-Aspartate => N-Carbamoyl-L-aspartate. Carbamoyl phosphate + L-Aspartate <=> Orthophosphate + N-Carbamoyl-L-aspartate (R01397, EC 2.1.3.2). Catalysed by aspartate carbamoyltransferase catalytic subunit: L2Y54_04695.
L-Aspartate => N-(L-Arginino)succinate. ATP + L-Citrulline + L-Aspartate <=> AMP + Diphosphate + N-(L-Arginino)succinate (R01954, EC 6.3.4.5). Catalysed by argininosuccinate synthase: L2Y54_19365.
N-(L-Arginino)succinate => Fumarate. N-(L-Arginino)succinate <=> Fumarate + L-Arginine (R01086, EC 4.3.2.1). Catalysed by argininosuccinate lyase: argH (L2Y54_00430).
